# Carbon fixation pathways in prokaryotes - Corallococcus exiguus
KEGG pathway cexi00720
Organism: Corallococcus exiguus (Prokaryotes > Bacteria > Myxococcota > Corallococcus)
Genes are placed on KEGG's reference pathway by orthology. The organism may not use every step.
Class: Metabolism > Energy metabolism

Reductive citrate cycle (Arnon-Buchanan cycle) (module M00173, partly present)
Step 1: Acetyl-CoA => Pyruvate. Reaction R01196 or R10866. No gene is listed for this step.
Step 2: Pyruvate => Phosphoenolpyruvate. ATP + Pyruvate + H2O <=> AMP + Phosphoenolpyruvate + Orthophosphate (R00199, EC 2.7.9.2). Catalysed by pyruvate, water dikinase: ppsA (ACN6A2_24320).
Step 3: Phosphoenolpyruvate => Oxaloacetate. Orthophosphate + Oxaloacetate <=> H2O + Phosphoenolpyruvate + CO2 (R00345, EC 4.1.1.31). Catalysed by phosphoenolpyruvate carboxylase: ACN6A2_41405.
* Alternative to steps 2-3: Pyruvate => Oxaloacetate. ATP + Pyruvate + HCO3- <=> ADP + Orthophosphate + Oxaloacetate (R00344, EC 6.4.1.1). Catalysed by pyruvate carboxylase subunit A: ACN6A2_27785.
Step 4: Oxaloacetate => (S)-Malate. (S)-Malate + NAD+ <=> Oxaloacetate + NADH + H+ (R00342, EC 1.1.1.37). Catalysed by malate dehydrogenase: mdh (ACN6A2_40020).
Step 5: (S)-Malate <=> Fumarate. (S)-Malate <=> Fumarate + H2O (R01082, EC 4.2.1.2). Catalysed by fumarate hydratase, class I: ACN6A2_02905; fumarate hydratase, class II: fumC (ACN6A2_22855).
Step 6: Fumarate <=> Succinate. Quinone + Succinate <=> Hydroquinone + Fumarate (R02164, EC 1.3.5.1). Catalysed by succinate dehydrogenase flavoprotein subunit: sdhA (ACN6A2_40015); succinate dehydrogenase iron-sulfur subunit: sdhB (ACN6A2_40010); succinate dehydrogenase cytochrome b subunit: ACN6A2_12120.
Step 7: Succinate => Succinyl-CoA. ATP + Succinate + CoA <=> ADP + Orthophosphate + Succinyl-CoA (R00405, EC 6.2.1.5). Catalysed by succinyl-CoA synthetase alpha subunit: sucD (ACN6A2_40000); succinyl-CoA synthetase beta subunit: sucC (ACN6A2_40005).
Step 8: Succinyl-CoA => 2-Oxoglutarate. Reaction R01197. No gene is listed for this step.
Step 9: 2-Oxoglutarate => Isocitrate. Isocitrate + NADP+ <=> 2-Oxoglutarate + CO2 + NADPH + H+ (R00267, EC 1.1.1.42). Catalysed by isocitrate dehydrogenase: icd (ACN6A2_40025).
Step 10: Isocitrate => cis-Aconitate. Isocitrate <=> cis-Aconitate + H2O (R01900, EC 4.2.1.3). Catalysed by aconitate hydratase A / 2-methylisocitrate dehydratase: acnA (ACN6A2_10935).
Step 11: cis-Aconitate => Citrate. Citrate <=> cis-Aconitate + H2O (R01325, EC 4.2.1.3). Catalysed by aconitate hydratase A / 2-methylisocitrate dehydratase: acnA.
Step 12: Citrate => (3S)-Citryl-CoA. Reaction R01322. No gene is listed for this step.
Step 13: (3S)-Citryl-CoA => Oxaloacetate + Acetyl-CoA. Reaction R00354. No gene is listed for this step.

Further reactions
* Acetyl-CoA => Malonyl-CoA. ATP + Acetyl-CoA + HCO3- <=> ADP + Orthophosphate + Malonyl-CoA (R00742, EC 6.4.1.2). Catalysed by acetyl-CoA carboxylase, biotin carboxylase subunit: ACN6A2_11830, accC (ACN6A2_26890); acetyl-CoA carboxylase carboxyl transferase subunit alpha: ACN6A2_37195; acetyl-CoA carboxylase carboxyl transferase subunit beta: accD (ACN6A2_31910); acetyl-CoA carboxylase biotin carboxyl carrier protein: accB (ACN6A2_26885), ACN6A2_27790.
* Propenoyl-CoA => Propanoyl-CoA. Propanoyl-CoA + NADP+ <=> Propenoyl-CoA + NADPH + H+ (R00919, EC 1.3.1.84). Catalysed by acryloyl-coenzyme A reductase: ACN6A2_35800.
* (R)-Methylmalonyl-CoA <=> Succinyl-CoA (R00833, EC 5.4.99.2). Catalysed by methylmalonyl-CoA mutase: scpA (ACN6A2_24720), ACN6A2_24725.
* Acetoacetyl-CoA => Acetyl-CoA. 2 Acetyl-CoA <=> CoA + Acetoacetyl-CoA (R00238, EC 2.3.1.9). Catalysed by acetyl-CoA C-acetyltransferase: ACN6A2_06200, ACN6A2_08610, ACN6A2_24420, ACN6A2_38600.
* Formate + Tetrahydrofolate => 10-Formyltetrahydrofolate. Tetrahydrofolate + Formate + ATP <=> ADP + Orthophosphate + 10-Formyltetrahydrofolate (R00943, EC 6.3.4.3). Catalysed by formate--tetrahydrofolate ligase: ACN6A2_18840.
* 10-Formyltetrahydrofolate => 5,10-Methenyltetrahydrofolate. 5,10-Methenyltetrahydrofolate + H2O <=> 10-Formyltetrahydrofolate + H+ (R01655, EC 3.5.4.9). Catalysed by methylenetetrahydrofolate dehydrogenase (NADP+) / methenyltetrahydrofolate cyclohydrolase: folD (ACN6A2_33345).
* 5,10-Methenyltetrahydrofolate => 5,10-Methylenetetrahydrofolate. 5,10-Methylenetetrahydrofolate + NADP+ <=> 5,10-Methenyltetrahydrofolate + NADPH (R01220, EC 1.5.1.5). Catalysed by methylenetetrahydrofolate dehydrogenase (NADP+) / methenyltetrahydrofolate cyclohydrolase: folD.
* 5,10-Methylenetetrahydrofolate => 5-Methyltetrahydrofolate. 5-Methyltetrahydrofolate + NAD+ <=> 5,10-Methylenetetrahydrofolate + NADH + H+ (R07168, EC 1.5.1.54). Catalysed by methylenetetrahydrofolate reductase (NADH): metF (ACN6A2_33460).
* Acetyl phosphate <=> Acetate. ATP + Acetate <=> ADP + Acetyl phosphate (R00315, EC 2.7.2.1). Catalysed by acetate kinase: ACN6A2_32705.
* Acetate => Acetyl-CoA. ATP + Acetate + CoA <=> AMP + Diphosphate + Acetyl-CoA (R00235, EC 6.2.1.1). Catalysed by acetyl-CoA synthetase: ACN6A2_12685, acs (ACN6A2_26240), acs (ACN6A2_30935).
